Organism: Thalassovita mangrovi. Proteins placed by automatic annotation (unreviewed entries).

Member: anhydro-N-acetylmuramic acid kinase (EC 2.7.1.170). Genes: anmK (GR167_01725, A0A6L8LD66)
  1,6-anhydro-N-acetyl-beta-muramate + ATP + H2O = N-acetyl-D-muramate 6-phosphate + ADP + H(+) [RHEA:24952]

Pathway: 1,6-anhydro-N-acetylmuramate degradation (amino-sugar metabolism) in Thalassovita mangrovi.
